A KEGG organism pathway
Organism: Streptococcus mutans NN2025 (serotype c) (Prokaryotes > Bacteria > Bacilli > Streptococcus)
Genes are placed on KEGG's reference pathway by orthology. The organism may not use every step.

## Reactions
- 1-Hydroxymethylnaphthalene => 1-Naphthaldehyde. 1-Hydroxymethylnaphthalene + NAD+ <=> 1-Naphthaldehyde + NADH + H+ (R06917, EC 1.1.1.1). Catalysed by S-(hydroxymethyl)glutathione dehydrogenase / alcohol dehydrogenase: SmuNN2025_0109; acetaldehyde dehydrogenase / alcohol dehydrogenase: adhE (SmuNN2025_0126).
- (2-Naphthyl)methanol => 2-Naphthaldehyde. (2-Naphthyl)methanol + NAD+ <=> 2-Naphthaldehyde + NADH + H+ (R06927, EC 1.1.1.1). Catalysed by S-(hydroxymethyl)glutathione dehydrogenase / alcohol dehydrogenase: SmuNN2025_0109; acetaldehyde dehydrogenase / alcohol dehydrogenase: adhE.

Name of this pathway: Naphthalene degradation - Streptococcus mutans NN2025 (serotype c)
KEGG pathway smc00626
Class: Metabolism > Xenobiotics biodegradation and metabolism
